Aminoacyl-tRNA biosynthesis - Eikenella corrodens
KEGG pathway ecor00970
Organism: Eikenella corrodens (Prokaryotes > Bacteria > Betaproteobacteria > Eikenella)
The steps and any description are KEGG's general ones. This genome's genes are matched to them by orthology.
Class: Genetic Information Processing > Translation

Reactions
  L-Tyrosine => L-Tyrosyl-tRNA(Tyr). ATP + L-Tyrosine + tRNA(Tyr) <=> AMP + Diphosphate + L-Tyrosyl-tRNA(Tyr) (R02918, EC 6.1.1.1). Catalysed by tyrosyl-tRNA synthetase: tyrS (SAMEA4412678_0177).
  L-Alanine => L-Alanyl-tRNA. ATP + L-Alanine + tRNA(Ala) <=> AMP + Diphosphate + L-Alanyl-tRNA (R03038, EC 6.1.1.7). Catalysed by alanyl-tRNA synthetase: alaS (SAMEA4412678_1867).
  L-Arginine => L-Arginyl-tRNA(Arg). ATP + L-Arginine + tRNA(Arg) <=> AMP + Diphosphate + L-Arginyl-tRNA(Arg) (R03646, EC 6.1.1.19). Catalysed by arginyl-tRNA synthetase: argS (SAMEA4412678_0035).
  L-Asparaginyl-tRNA(Asn) => L-Aspartyl-tRNA(Asn). L-Asparaginyl-tRNA(Asn) + L-Glutamate + Orthophosphate + ADP <=> L-Aspartyl-tRNA(Asn) + L-Glutamine + ATP + H2O (R04212, EC 6.3.5.6). Catalysed by aspartyl-tRNA(Asn)/glutamyl-tRNA(Gln) amidotransferase subunit A: gatA (SAMEA4412678_1578); aspartyl-tRNA(Asn)/glutamyl-tRNA(Gln) amidotransferase subunit B: gatB (SAMEA4412678_1575); aspartyl-tRNA(Asn)/glutamyl-tRNA(Gln) amidotransferase subunit C: gatC (SAMEA4412678_1580).
  L-Cysteine => L-Cysteinyl-tRNA(Cys). ATP + L-Cysteine + tRNA(Cys) <=> AMP + Diphosphate + L-Cysteinyl-tRNA(Cys) (R03650, EC 6.1.1.16). Catalysed by cysteinyl-tRNA synthetase: cysS (SAMEA4412678_1278).
  L-Glutamine => Glutaminyl-tRNA. ATP + L-Glutamine + tRNA(Gln) <=> AMP + Diphosphate + Glutaminyl-tRNA (R03652, EC 6.1.1.18). Catalysed by glutaminyl-tRNA synthetase: glnS (SAMEA4412678_1448).
  Glutaminyl-tRNA => L-Glutamyl-tRNA(Gln). Glutaminyl-tRNA + L-Glutamate + Orthophosphate + ADP <=> L-Glutamyl-tRNA(Gln) + L-Glutamine + ATP + H2O (R03905, EC 6.3.5.7). Catalysed by aspartyl-tRNA(Asn)/glutamyl-tRNA(Gln) amidotransferase subunit A: gatA; aspartyl-tRNA(Asn)/glutamyl-tRNA(Gln) amidotransferase subunit B: gatB; aspartyl-tRNA(Asn)/glutamyl-tRNA(Gln) amidotransferase subunit C: gatC.
  Glycine => Glycyl-tRNA(Gly). ATP + Glycine + tRNA(Gly) <=> AMP + Diphosphate + Glycyl-tRNA(Gly) (R03654, EC 6.1.1.14). Catalysed by glycyl-tRNA synthetase alpha chain: glyQ (SAMEA4412678_0544); glycyl-tRNA synthetase beta chain: glyS (SAMEA4412678_0545).
  L-Histidine => L-Histidyl-tRNA(His). ATP + L-Histidine + tRNA(His) <=> AMP + Diphosphate + L-Histidyl-tRNA(His) (R03655, EC 6.1.1.21). Catalysed by histidyl-tRNA synthetase: hisS (SAMEA4412678_0160).
  L-Isoleucine => L-Isoleucyl-tRNA(Ile). ATP + L-Isoleucine + tRNA(Ile) <=> AMP + Diphosphate + L-Isoleucyl-tRNA(Ile) (R03656, EC 6.1.1.5). Catalysed by isoleucyl-tRNA synthetase: ileS (SAMEA4412678_0441).
  L-Leucine => L-Leucyl-tRNA. ATP + L-Leucine + tRNA(Leu) <=> AMP + Diphosphate + L-Leucyl-tRNA (R03657, EC 6.1.1.4). Catalysed by leucyl-tRNA synthetase: leuS (SAMEA4412678_0344).
  L-Lysine => L-Lysyl-tRNA. ATP + L-Lysine + tRNA(Lys) <=> AMP + Diphosphate + L-Lysyl-tRNA (R03658, EC 6.1.1.6). Catalysed by lysyl-tRNA synthetase, class II: lysS (SAMEA4412678_1201).
  L-Methionyl-tRNA + 10-Formyltetrahydrofolate <=> Tetrahydrofolate + N-Formylmethionyl-tRNA (R03940, EC 2.1.2.9). Catalysed by methionyl-tRNA formyltransferase: fmt (SAMEA4412678_0295).
  L-Phenylalanine => L-Phenylalanyl-tRNA(Phe). ATP + L-Phenylalanine + tRNA(Phe) <=> AMP + Diphosphate + L-Phenylalanyl-tRNA(Phe) (R03660, EC 6.1.1.20). Catalysed by phenylalanyl-tRNA synthetase alpha chain: pheS (SAMEA4412678_0655); phenylalanyl-tRNA synthetase beta chain: pheT (SAMEA4412678_0654).
  L-Proline => L-Prolyl-tRNA(Pro). ATP + L-Proline + tRNA(Pro) <=> AMP + Diphosphate + L-Prolyl-tRNA(Pro) (R03661, EC 6.1.1.15). Catalysed by prolyl-tRNA synthetase: proS (SAMEA4412678_0500).
  L-Serine => L-Seryl-tRNA(Ser). ATP + L-Serine + tRNA(Ser) <=> AMP + Diphosphate + L-Seryl-tRNA(Ser) (R03662, EC 6.1.1.11). Catalysed by seryl-tRNA synthetase: serS (SAMEA4412678_2004).
  L-Threonine => L-Threonyl-tRNA(Thr). ATP + L-Threonine + tRNA(Thr) <=> AMP + Diphosphate + L-Threonyl-tRNA(Thr) (R03663, EC 6.1.1.3). Catalysed by threonyl-tRNA synthetase: thrS (SAMEA4412678_0580).
  L-Tryptophan => L-Tryptophanyl-tRNA(Trp). ATP + L-Tryptophan + tRNA(Trp) <=> AMP + Diphosphate + L-Tryptophanyl-tRNA(Trp) (R03664, EC 6.1.1.2). Catalysed by tryptophanyl-tRNA synthetase: trpS (SAMEA4412678_0426).
  L-Valine => L-Valyl-tRNA(Val). ATP + L-Valine + tRNA(Val) <=> AMP + Diphosphate + L-Valyl-tRNA(Val) (R03665, EC 6.1.1.9). Catalysed by valyl-tRNA synthetase: valS (SAMEA4412678_0958).
  L-Aspartate => L-Aspartyl-tRNA(Asp). tRNA(Asp) + L-Aspartate + ATP <=> L-Aspartyl-tRNA(Asp) + Diphosphate + AMP (R05577, EC 6.1.1.12). Catalysed by aspartyl-tRNA synthetase: aspS (SAMEA4412678_2107).
  L-Glutamate => L-Glutamyl-tRNA(Glu). tRNA(Glu) + L-Glutamate + ATP <=> L-Glutamyl-tRNA(Glu) + Diphosphate + AMP (R05578, EC 6.1.1.17). Catalysed by glutamyl-tRNA synthetase: gltX (SAMEA4412678_2083).
  L-Serine => L-Seryl-tRNA(Sec). ATP + L-Serine + tRNA(Sec) <=> AMP + Diphosphate + L-Seryl-tRNA(Sec) (R08218, EC 6.1.1.11). Catalysed by seryl-tRNA synthetase: serS.

Other genes on the map
  SAMEA4412678_0535: tRNA-Ala [K14218]
  SAMEA4412678_0101: tRNA-Ala [K14218]
  SAMEA4412678_0661: tRNA-Ala [K14218]
  SAMEA4412678_0798: tRNA-Ala [K14218]
  SAMEA4412678_1591: tRNA-Ala [K14218]
  SAMEA4412678_1606: tRNA-Arg [K14219]
  SAMEA4412678_1526: tRNA-Arg [K14219]
  SAMEA4412678_0169: tRNA-Arg [K14219]
  SAMEA4412678_0402: tRNA-Arg [K14219]
  SAMEA4412678_0835: tRNA-Asn [K14220]
  SAMEA4412678_0729: tRNA-Asp [K14221]
  SAMEA4412678_1781: tRNA-Cys [K14222]
  SAMEA4412678_1081: tRNA-Gln [K14223]
  SAMEA4412678_1082: tRNA-Gln [K14223]
  SAMEA4412678_1527: tRNA-Glu [K14224]
  SAMEA4412678_1242: tRNA-Glu [K14224]
  SAMEA4412678_1778: tRNA-Gly [K14225]
  SAMEA4412678_1131: tRNA-Gly [K14225]
  SAMEA4412678_1779: tRNA-Gly [K14225]
  SAMEA4412678_1780: tRNA-Gly [K14225]
  SAMEA4412678_0403: tRNA-His [K14226]
  SAMEA4412678_0536: tRNA-Ile [K14227]
  SAMEA4412678_0662: tRNA-Ile [K14227]
  SAMEA4412678_0799: tRNA-Ile [K14227]
  SAMEA4412678_1590: tRNA-Ile [K14227]
  SAMEA4412678_1187: tRNA-Leu [K14228]
  SAMEA4412678_0365: tRNA-Leu [K14228]
  SAMEA4412678_1782: tRNA-Leu [K14228]
  SAMEA4412678_0116: tRNA-Ser [K14228]
  SAMEA4412678_0117: tRNA-Ser [K14228]
  SAMEA4412678_1500: tRNA-Leu [K14228]
  SAMEA4412678_0836: tRNA-Lys [K14229]
  SAMEA4412678_0443: tRNA-Lys [K14229]
  SAMEA4412678_0940: tRNA-Met [K14230]
  SAMEA4412678_0102: tRNA-Met [K14230]
  SAMEA4412678_1438: tRNA-Met [K14230]
  SAMEA4412678_0528: tRNA-Phe [K14231]
  SAMEA4412678_0401: tRNA-Pro [K14232]
  SAMEA4412678_1996: tRNA-Pro [K14232]
  SAMEA4412678_0178: tRNA-Pro [K14232]
  SAMEA4412678_2085: tRNA-Ser [K14233]
  SAMEA4412678_1437: tRNA-Ser [K14233]
  SAMEA4412678_0010: tRNA-Ser [K14233]
  SAMEA4412678_1132: tRNA-Thr [K14234]
  SAMEA4412678_1519: tRNA-Thr [K14234]
  SAMEA4412678_0184: tRNA-Thr [K14234]
  SAMEA4412678_1134: tRNA-Trp [K14235]
  SAMEA4412678_1130: tRNA-Tyr [K14236]
  SAMEA4412678_0730: tRNA-Val [K14237]
  SAMEA4412678_0578: tRNA-Val [K14237]
